A KEGG organism pathway
Organism: Malassezia japonica (Eukaryotes > Fungi > Basidiomycetes > Malasseziomycetes)
Genes are placed on KEGG's reference pathway by orthology. The organism may not use every step.
Only part of this genome's gene assignments is listed here.

Genes:
- MRPL19 (85225275): large subunit ribosomal protein L11 [K02867]
- RPL11 (85224588): large subunit ribosomal protein L11e [K02868]
- RPL12A (85224206): large subunit ribosomal protein L12e [K02870]
- RPL15A (85225170): large subunit ribosomal protein L15e [K02877]
- MJAP1_000106 (85223755): large subunit ribosomal protein L28 [K02902]
- MJAP1_003203 (85226854): large subunit ribosomal protein L33 [K02913]
- RPL37A (85224981): large subunit ribosomal protein L37e [K02922]
- RPS16 (85227252): small subunit ribosomal protein S16e [K02960]
- RSM19 (85226016): small subunit ribosomal protein S19 [K02965]
- RPS20 (85227842): small subunit ribosomal protein S20e [K02969]
- rps27 (85223803): small subunit ribosomal protein S27e [K02978]
- RPS28B (85224343): small subunit ribosomal protein S28e [K02979]
- RPS1 (85226535): small subunit ribosomal protein S3Ae [K02984]
- cpc2 (85224207): guanine nucleotide-binding protein subunit beta-2-like 1 protein [K14753]
- RSM27 (85225963): small subunit ribosomal protein S33 [K17411]

This pathway is Ribosome - Malassezia japonica.
KEGG pathway mjp03010
Class: Genetic Information Processing > Translation
